# 27 > 3 > 1 > 1

Organism: Solanum tuberosum
Source: MapMan bin assignment (Mercator4 v7, UniTato)

Genes assigned to this bin (2):
- Soltu.DM.03G029830
- Soltu.DM.02G009430

Identifier: 27.3.1.1
Parent bin: 27 > 3 > 1
